Purine synthesis in Cetobacterium somerae ATCC BAA 47401
Subsystem of AGORA2 Cetobacterium somerae ATCC BAA 47401, a genome-scale metabolic model of Cetobacterium somerae ATCC BAA 47401, version 2.01. It holds 11 reactions and 10 genes.

- N6-(1,2-Dicarboxyethyl)-AMP <=> AMP + Fumarate in the cytosol. adenylsuccinate lyase (EC 4.3.2.2), encoded by g.209858.CDS.1008 or g.209858.CDS.1008. Rhea 16856; KEGG R01083; MetaNetX MNXR95493.
- (S)-2-[5-Amino-1-(5-phospho-D-ribosyl)imidazole-4-carboxamido]succinate <=> 5-Amino-1-(5-Phospho-D-ribosyl)imidazole-4-carboxamide + Fumarate in the cytosol. adenylosuccinate lyase (EC 4.3.2.2), encoded by g.209858.CDS.1008 or g.209858.CDS.1008. MetaNetX MNXR95494.
- 10-Formyltetrahydrofolate + 5-Amino-1-(5-Phospho-D-ribosyl)imidazole-4-carboxamide <=> 5-Formamido-1-(5-phospho-D-ribosyl)imidazole-4-carboxamide + 5,6,7,8-Tetrahydrofolate in the cytosol. Phosphoribosylaminoimidazolecarboxamide Formyltransferase (EC 2.1.2.3), encoded by g.209858.CDS.1515 and g.209858.CDS.1515. Rhea 22195; KEGG R04560; MetaNetX MNXR95639.
- H2O + IMP <=> 5-Formamido-1-(5-phospho-D-ribosyl)imidazole-4-carboxamide in the cytosol. IMP Cyclohydrolase (EC 2.1.2.3, 3.5.4.10), encoded by g.209858.CDS.1515 and g.209858.CDS.1515. Rhea 18448; KEGG R01127; MetaNetX MNXR100783.
- L-glutamine + H2O + 5-Phospho-alpha-D-ribose 1-diphosphate => L-glutamate + Diphosphate + 5-Phospho-beta-D-ribosylamine in the cytosol. Glutamine Phosphoribosyldiphosphate Amidotransferase (EC 2.4.2.14), encoded by g.209858.CDS.1202. Rhea 14908; KEGG R01072; MetaNetX MNXR100287.
- ATP + Glycine + 5-Phospho-beta-D-ribosylamine => ADP + N1-(5-Phospho-D-ribosyl)glycinamide + H+ + phosphate in the cytosol. phosphoribosylglycinamide synthetase (EC 6.3.4.13), encoded by g.209858.CDS.1913. MetaNetX MNXR69784.
- 10-Formyltetrahydrofolate + N1-(5-Phospho-D-ribosyl)glycinamide => N2-Formyl-N1-(5-phospho-D-ribosyl)glycinamide + H+ + 5,6,7,8-Tetrahydrofolate in the cytosol. phosphoribosylglycinamide formyltransferase, irreversible (EC 2.1.2.2), encoded by g.209858.CDS.1371 or g.209858.CDS.1371. MetaNetX MNXR2551.
- ATP + N2-Formyl-N1-(5-phospho-D-ribosyl)glycinamide + L-glutamine + H2O => ADP + 2-(Formamido)-N1-(5-phospho-D-ribosyl)acetamidine + L-glutamate + H+ + phosphate in the cytosol. Phosphoribosylformylglycinamidine Synthase (EC 6.3.5.3), encoded by g.209858.CDS.1968 and g.209858.CDS.1968 and unknown gene. MetaNetX MNXR103165.
- ATP + 2-(Formamido)-N1-(5-phospho-D-ribosyl)acetamidine => ADP + 5-amino-1-(5-phospho-D-ribosyl)imidazole + 2 H+ + phosphate in the cytosol. phosphoribosylaminoimidazole synthase (EC 6.3.3.1), encoded by g.209858.CDS.1467 or g.209858.CDS.1467. MetaNetX MNXR103157.
- 5-amino-1-(5-phospho-D-ribosyl)imidazole + ATP + Bicarbonate => 5-amino-1-(5-phospho-D-ribosyl)imidazole-4-carboxylate + ADP + H+ + phosphate in the cytosol. Phosphoribosylaminoimidazole carboxylase (EC 4.1.1.21), encoded by g.209858.CDS.1725 and g.209858.CDS.1577. MetaNetX MNXR79878.
- 5-amino-1-(5-phospho-D-ribosyl)imidazole-4-carboxylate + L-aspartate + ATP => (S)-2-[5-Amino-1-(5-phospho-D-ribosyl)imidazole-4-carboxamido]succinate + ADP + H+ + phosphate in the cytosol. phosphoribosylaminoimidazolesuccinocarboxamide synthase (EC 6.3.2.6), encoded by g.209858.CDS.1088 or g.209858.CDS.1467. MetaNetX MNXR103158.

Genes: g.209858.CDS.1008, g.209858.CDS.1515, g.209858.CDS.1725, g.209858.CDS.1577, g.209858.CDS.1371, g.209858.CDS.1202, g.209858.CDS.1913, g.209858.CDS.1467, g.209858.CDS.1088, g.209858.CDS.1968